Streptomycin biosynthesis - Haloterrigena turkmenica
KEGG pathway htu00521
Organism: Haloterrigena turkmenica (Prokaryotes > Archaea > Methanobacteriota > Haloterrigena)
Genes are placed on KEGG's reference pathway by orthology. The organism may not use every step.
Class: Metabolism > Biosynthesis of other secondary metabolites

Streptomycin is an aminocyclitol-aminoglycoside antibiotic produced by Streptomyces griseus. Streptomycin consists of aminocyclitol (streptidine), 6-deoxyhexose (streptose), and N-methyl-L-glucosamine moieties, which are formed by independent biosynthetic pathways. All of the moieties are derived from D-glucose. The streptidine moiety is synthesized via myo-inositol, which is then oxidized at C-1 and transaminated to give scyllo-inosamine. After phosphorylation, the compound is transamidinated by arginine. The same procedure is repeated at the C-3 position. The streptose moiety is made from D-glucose via a dTDP-glucose pathway. The exact biosynthetic route for the N-methyl-L-glucosamine moiety is unknown, though the biosynthetic gene cluster have been proposed.

[Reactions]
D-Glucose 1-phosphate => dTDP-glucose. dTTP + D-Glucose 1-phosphate <=> Diphosphate + dTDP-glucose (R02328, EC 2.7.7.24). Catalysed by glucose-1-phosphate thymidylyltransferase: Htur_1357, Htur_2166, Htur_2945, Htur_1223; UDP-N-acetylglucosamine diphosphorylase / glucose-1-phosphate thymidylyltransferase / UDP-N-acetylgalactosamine diphosphorylase / glucosamine-1-phosphate N-acetyltransferase / galactosamine-1-phosphate N-acetyltransferase: Htur_1202, Htur_5109.
D-Glucose 1-phosphate <=> D-Glucose 6-phosphate (R08639, EC 5.4.2.2). Catalysed by phosphomannomutase / phosphoglucomutase: Htur_0084.
1D-myo-Inositol 3-phosphate => myo-Inositol. 1D-myo-Inositol 3-phosphate + H2O <=> myo-Inositol + Orthophosphate (R01187, EC 3.1.3.25). Catalysed by myo-inositol-1(or 4)-monophosphatase: Htur_3821, Htur_2074, Htur_3950.
myo-Inositol => 2,4,6/3,5-Pentahydroxycyclohexanone. myo-Inositol + NAD+ <=> 2,4,6/3,5-Pentahydroxycyclohexanone + NADH + H+ (R01183, EC 1.1.1.18). Catalysed by myo-inositol 2-dehydrogenase / D-chiro-inositol 1-dehydrogenase: Htur_5258.
D-Glucose => D-Glucose 6-phosphate. ATP + D-Glucose <=> ADP + D-Glucose 6-phosphate (R00299, EC 2.7.1.2). Catalysed by glucokinase: Htur_3069.

[Compounds on the reference map, across all species]
D-Glucose; D-Glucose 6-phosphate; D-Glucose 1-phosphate; myo-Inositol; Streptomycin; dTDP-4-dehydro-beta-L-rhamnose; 2,4,6/3,5-Pentahydroxycyclohexanone; dTDP-glucose; Streptidine 6-phosphate; Streptomycin 6-phosphate; 1-Amino-1-deoxy-scyllo-inositol; Dihydrostreptomycin 6-phosphate; 1-Amino-1-deoxy-scyllo-inositol 4-phosphate; 1-Guanidino-1-deoxy-scyllo-inositol 4-phosphate; 1D-1-Guanidino-3-amino-1,3-dideoxy-scyllo-inositol; dTDP-L-rhamnose; dTDP-L-dihydrostreptose; 1D-myo-Inositol 3-phosphate; 1-Guanidino-1-deoxy-scyllo-inositol; 1D-1-Guanidino-1-deoxy-3-dehydro-scyllo-inositol; O-(1->4)-alpha-L-Dihydrostreptosyl-streptidine 6-phosphate; NDP-N-methyl-L-glucosamine; N1-Amidinostreptamine 6-phosphate; dTDP-4-oxo-6-deoxy-D-glucose
